Traes_2AL_FC6DD1383 targets (part 12 of 14)
Triticum aestivum, PlantRegMap

Genes with the motif in their promoter, continued:
Traes_5DS_2D7CED319, Traes_5DS_2D7CED3191, Traes_5DS_2DCA98842, Traes_5DS_2E06A1F03, Traes_5DS_2F28515DE, Traes_5DS_32A6162BC, Traes_5DS_3470B5005, Traes_5DS_34DEF89DE, Traes_5DS_3589CEE81, Traes_5DS_364FCE371, Traes_5DS_37297972C, Traes_5DS_3A7496DFA, Traes_5DS_3C586D4D6, Traes_5DS_3D0E0BC00, Traes_5DS_3DD5E3FE2, Traes_5DS_3EE830A43, Traes_5DS_3F3E676CF, Traes_5DS_3FCCEBCEB, Traes_5DS_40999A993, Traes_5DS_40E5E894D, Traes_5DS_415E59D0D, Traes_5DS_417259C76, Traes_5DS_42A1A9BAA, Traes_5DS_44F9293BB, Traes_5DS_456FBD39C,
Traes_5DS_464E38624, Traes_5DS_475C5EE7F, Traes_5DS_48052B9FC, Traes_5DS_4A0738B07, Traes_5DS_4A3E02637, Traes_5DS_4B4856C4B, Traes_5DS_4BAAAC0CD, Traes_5DS_4C8D413E1, Traes_5DS_4EBE5360A, Traes_5DS_4F402D74F, Traes_5DS_4F70EFC77, Traes_5DS_50513AB5E, Traes_5DS_513F2CF69, Traes_5DS_52F4A7A4E, Traes_5DS_54CB02A79, Traes_5DS_5A80EF96E, Traes_5DS_5AB796828, Traes_5DS_5B1AB0AD3, Traes_5DS_5B786AED9, Traes_5DS_5DE09428D, Traes_5DS_5F819007F, Traes_5DS_61EE28B2A, Traes_5DS_62F44BE2B, Traes_5DS_63FCA0558, Traes_5DS_64C634FBD,
Traes_5DS_657434AC4, Traes_5DS_677A97159, Traes_5DS_679D25F0E, Traes_5DS_6865B96FE, Traes_5DS_68BC2269E, Traes_5DS_68DBDBC16, Traes_5DS_69F67D2ED, Traes_5DS_6A465CAC0, Traes_5DS_6CD14BA43, Traes_5DS_6E33F5034, Traes_5DS_70A94705D, Traes_5DS_7203420AE, Traes_5DS_723725982, Traes_5DS_732F1291A, Traes_5DS_744DF4EE7, Traes_5DS_78AA199E0, Traes_5DS_7C3E8B2F2, Traes_5DS_7DA5AAFD8, Traes_5DS_81FE061891, Traes_5DS_82EE2BEBC, Traes_5DS_8390F804C, Traes_5DS_846C78092, Traes_5DS_8471D9E4E, Traes_5DS_8549C7C67, Traes_5DS_8654EED1E,
Traes_5DS_8655BACD4, Traes_5DS_866BAC69D, Traes_5DS_87D9614EF, Traes_5DS_87E866FF9, Traes_5DS_8AC1A8858, Traes_5DS_8B5C7905E, Traes_5DS_8C4EC71C0, Traes_5DS_8C81EDC02, Traes_5DS_8EDE92A3C, Traes_5DS_900AE89AC, Traes_5DS_900E5D9C6, Traes_5DS_90CB888B8, Traes_5DS_90FB4288A, Traes_5DS_918947860, Traes_5DS_922F3F6EA, Traes_5DS_92470E736, Traes_5DS_9291E3AD5, Traes_5DS_9537FD839, Traes_5DS_97BE97AB3, Traes_5DS_9A3B2CD4E, Traes_5DS_9A9245845, Traes_5DS_9C1203CB0, Traes_5DS_9C3322C85, Traes_5DS_9EE299B15, Traes_5DS_9F4A5AE9F,
Traes_5DS_9FD492B47, Traes_5DS_A0074F7DC, Traes_5DS_A281EFAB4, Traes_5DS_A3DAD76D5, Traes_5DS_A4147A90B, Traes_5DS_A4B840928, Traes_5DS_A586F7675, Traes_5DS_A6AE32DCD, Traes_5DS_A6E195EB5, Traes_5DS_A762F36A3, Traes_5DS_A788AEF9D, Traes_5DS_A9D822291, Traes_5DS_AACA2EBA3, Traes_5DS_AAFC44739, Traes_5DS_AB285A6A9, Traes_5DS_AB49D55A9, Traes_5DS_ABA1DEC47, Traes_5DS_ABB2F8F31, Traes_5DS_AC5D29D23, Traes_5DS_AF9683914, Traes_5DS_B01CD16BA, Traes_5DS_B1785331F, Traes_5DS_B58E43114, Traes_5DS_B654B6AC8, Traes_5DS_B794DCAD0,
Traes_5DS_BA7E261CF, Traes_5DS_BA8613E74, Traes_5DS_BB37DD47C, Traes_5DS_BB388ED7C, Traes_5DS_BE6F6434E, Traes_5DS_C0B23B9AC, Traes_5DS_C431B9881, Traes_5DS_C4C3DA99A, Traes_5DS_C612CC5761, Traes_5DS_C679D8A26, Traes_5DS_C84B93BE4, Traes_5DS_CA1B6C93A, Traes_5DS_CA7EFFF42, Traes_5DS_CB3830B22, Traes_5DS_CC0F3E08B, Traes_5DS_CC88A09DA, Traes_5DS_CCC7123EC, Traes_5DS_CE25AFF05, Traes_5DS_D1FCA9D72, Traes_5DS_D27898B48, Traes_5DS_D32C9EE2C, Traes_5DS_D357E8B8F, Traes_5DS_D6E1CC6F8, Traes_5DS_D863512AE, Traes_5DS_D90F8549E,
Traes_5DS_DA324AE92, Traes_5DS_DAF26AAD9, Traes_5DS_DE5BE8A7C, Traes_5DS_DEAAAEFB7, Traes_5DS_DEDFB839A, Traes_5DS_DEFCEE0BB, Traes_5DS_DFB392B4E, Traes_5DS_DFFC6BA30, Traes_5DS_E0688C1DF, Traes_5DS_E4259DEC1, Traes_5DS_E56D65703, Traes_5DS_E877CAC61, Traes_5DS_E8976E006, Traes_5DS_E926DC301, Traes_5DS_E9687C24F, Traes_5DS_E9FD09B0F, Traes_5DS_EA0298870, Traes_5DS_EA54F7927, Traes_5DS_EAB7B205B, Traes_5DS_EC1C1EB53, Traes_5DS_EC1DE283F, Traes_5DS_EC1E11284, Traes_5DS_EC5F01790, Traes_5DS_EDA1C856E, Traes_5DS_F020FB507,
Traes_5DS_F0F27610C, Traes_5DS_F1C27131D, Traes_5DS_F2826F9C5, Traes_5DS_F2AF78517, Traes_5DS_F4E2D3CF5, Traes_5DS_F59D340A9, Traes_5DS_F5B6E5434, Traes_5DS_F7BDEFF2D, Traes_5DS_F8172A424, Traes_5DS_F866D97C8, Traes_5DS_F8D323D4D, Traes_5DS_F94399FC2, Traes_5DS_F9955D14A, Traes_5DS_FDD00EE4A, Traes_5DS_FE93601B5, Traes_6AL_004AFCFE4, Traes_6AL_00EDAC7DB, Traes_6AL_019B61E4A, Traes_6AL_01DB61EF6, Traes_6AL_01FB8865C, Traes_6AL_02A36B4FC, Traes_6AL_032B203F2, Traes_6AL_03A5B7087, Traes_6AL_03D07061F, Traes_6AL_041DBC606,
Traes_6AL_04E62B183, Traes_6AL_057F5B8EA, Traes_6AL_068EBF680, Traes_6AL_077524EE1, Traes_6AL_07D3EB2D3, Traes_6AL_08FB81F3E, Traes_6AL_0984C983E, Traes_6AL_0A83F4D11, Traes_6AL_0AFFB6EB0, Traes_6AL_0B3170437, Traes_6AL_0B45BE15F, Traes_6AL_0BCC7C4C8, Traes_6AL_0D0674B4C, Traes_6AL_0E6C3C62C, Traes_6AL_101B0B1D5, Traes_6AL_10669329F, Traes_6AL_132BEBAD5, Traes_6AL_147B3DC64, Traes_6AL_14C1A0B4D, Traes_6AL_153804A7F, Traes_6AL_16008D7B1, Traes_6AL_169819CDF, Traes_6AL_17947392A, Traes_6AL_1798313E2, Traes_6AL_17CF7608B,
Traes_6AL_182AC0B59, Traes_6AL_182D2F90F, Traes_6AL_18DD66CE7, Traes_6AL_1AB37C53C, Traes_6AL_1ACC8FC1B, Traes_6AL_1B43FE620, Traes_6AL_1B67CE462, Traes_6AL_1C01A8B0A, Traes_6AL_1C2856D4F, Traes_6AL_1C290263C, Traes_6AL_1C94B1C72, Traes_6AL_1DAE9DA7D, Traes_6AL_1DC152BCD, Traes_6AL_1F82AA714, Traes_6AL_1FA678952, Traes_6AL_215C7B97E1, Traes_6AL_2271D1991, Traes_6AL_22C47FA58, Traes_6AL_23B52547C, Traes_6AL_23DD0D962, Traes_6AL_25B372525, Traes_6AL_25B3725251, Traes_6AL_25E0D628A, Traes_6AL_27614BB52, Traes_6AL_279FFF8B0,
Traes_6AL_27BE676B0, Traes_6AL_288540CF3, Traes_6AL_29F04F917, Traes_6AL_2A11939F7, Traes_6AL_2A1DD517B, Traes_6AL_2A24034C2, Traes_6AL_2AAF04B6E, Traes_6AL_2B4A305CD, Traes_6AL_2C03082B3, Traes_6AL_2CA7515B31, Traes_6AL_2CE8259D2, Traes_6AL_2DA33314A, Traes_6AL_2E1CB2A66, Traes_6AL_2E2598E4F, Traes_6AL_2EB655124, Traes_6AL_2EEA40050, Traes_6AL_2FBAAA3F1, Traes_6AL_30CA74772, Traes_6AL_31A70E50A, Traes_6AL_31CD627F7, Traes_6AL_3256D82F6, Traes_6AL_32972632A, Traes_6AL_33DE178C5, Traes_6AL_33F25980E, Traes_6AL_348EC3828,
Traes_6AL_34DB986AA, Traes_6AL_34E9B21F7, Traes_6AL_3584D7C8A, Traes_6AL_362F82EAD, Traes_6AL_393C6B853, Traes_6AL_3964EC50D, Traes_6AL_39CF1CF23, Traes_6AL_39F2C9D20, Traes_6AL_3A32237CC, Traes_6AL_3A8E5DF49, Traes_6AL_3AA267C9E, Traes_6AL_3C8F22624, Traes_6AL_3D09B4D0F, Traes_6AL_3D8BB5A5E, Traes_6AL_3E6A41F8F, Traes_6AL_41117B11A, Traes_6AL_41C57BD86, Traes_6AL_429F63CD2, Traes_6AL_42AECD084, Traes_6AL_45855026D, Traes_6AL_45AADCA03, Traes_6AL_4666D9237, Traes_6AL_46B659A23, Traes_6AL_471D0064F, Traes_6AL_4750D5782,
Traes_6AL_4870FA354, Traes_6AL_494D68160, Traes_6AL_4993AAEA7, Traes_6AL_4ACB2738B, Traes_6AL_4BD0D9F29, Traes_6AL_4C5935B62, Traes_6AL_5013EBF38, Traes_6AL_504694AF0, Traes_6AL_505829E1C, Traes_6AL_50F1E1AF4, Traes_6AL_50FAFCED3, Traes_6AL_514DC40BF1, Traes_6AL_515A1E7B3, Traes_6AL_52C787626, Traes_6AL_5320E59A6, Traes_6AL_54260E477, Traes_6AL_548F0A3FB, Traes_6AL_54C680E88, Traes_6AL_54F860B27, Traes_6AL_5537AC81D, Traes_6AL_55386E4BB, Traes_6AL_55DCB41C2, Traes_6AL_55EAD553E, Traes_6AL_5621E20EA, Traes_6AL_56964CC95,
Traes_6AL_57F4E85DA, Traes_6AL_586C08BEF, Traes_6AL_592B4210A, Traes_6AL_598053351, Traes_6AL_59DB0218A, Traes_6AL_5A0F75C79, Traes_6AL_5A3E5FBBD, Traes_6AL_5AD70C222, Traes_6AL_5B119273B, Traes_6AL_5B119273B1, Traes_6AL_5B8A6733E, Traes_6AL_5B989CDAE, Traes_6AL_5C13D7850, Traes_6AL_5C48AC7D7, Traes_6AL_5E2427983, Traes_6AL_5E6540D57, Traes_6AL_5F5F8CE26, Traes_6AL_5FFF73A6E, Traes_6AL_6007C29A2, Traes_6AL_61011E60D, Traes_6AL_61DEC025F, Traes_6AL_62A161E0F, Traes_6AL_6327E9C31, Traes_6AL_632C91D16, Traes_6AL_632F1D9CD,
Traes_6AL_6518BC798, Traes_6AL_66FEF95B9, Traes_6AL_677FC7EEE, Traes_6AL_6871CC97E, Traes_6AL_697008F53, Traes_6AL_69AEDA2BE, Traes_6AL_6A883EF6E, Traes_6AL_6C04F90EB, Traes_6AL_6C26DE79E, Traes_6AL_6C83EA2A1, Traes_6AL_6CCEADD76, Traes_6AL_6D828D191, Traes_6AL_6DB42F289, Traes_6AL_6E13BE581, Traes_6AL_6E6C380B9, Traes_6AL_6E7FFF693, Traes_6AL_6EA52C7E6, Traes_6AL_6FC0227CA, Traes_6AL_710BC3192, Traes_6AL_710D8A360, Traes_6AL_7129D6A64, Traes_6AL_7139677C8, Traes_6AL_72131B201, Traes_6AL_721FA45E3, Traes_6AL_729EC2A7F,
Traes_6AL_7321534EC, Traes_6AL_761E06A62, Traes_6AL_763EE2AED, Traes_6AL_76FD43B75, Traes_6AL_775D5A865, Traes_6AL_780948B5F, Traes_6AL_7811FFF66, Traes_6AL_79A8397C3, Traes_6AL_7A4266BA8, Traes_6AL_7D4E8D754, Traes_6AL_7DD1D409A, Traes_6AL_7DF57A1F6, Traes_6AL_7E8A1BFBE, Traes_6AL_80147B357, Traes_6AL_80BEFCDCE, Traes_6AL_817634DE1, Traes_6AL_829005252, Traes_6AL_835866EA9, Traes_6AL_8566F8555, Traes_6AL_857D5AAEB, Traes_6AL_86A6201E2, Traes_6AL_87242E351, Traes_6AL_873153BA3, Traes_6AL_885470F9B, Traes_6AL_8880879A2,
Traes_6AL_8894386AA, Traes_6AL_8A8F5496F, Traes_6AL_8ADA81D70, Traes_6AL_8AE9C3937, Traes_6AL_8CB4F1558, Traes_6AL_8D8EA925B, Traes_6AL_8DA9E7306, Traes_6AL_8DF6A3F37, Traes_6AL_8F3214B28, Traes_6AL_8F8357672, Traes_6AL_9048CDB12, Traes_6AL_9071A4A60, Traes_6AL_913A14974, Traes_6AL_91466C09A, Traes_6AL_91A76CBCC, Traes_6AL_920563984, Traes_6AL_92449EE7C, Traes_6AL_92682686B, Traes_6AL_9354B9BF5, Traes_6AL_9354B9BF51, Traes_6AL_93E30EF31, Traes_6AL_93EC8BFB9, Traes_6AL_93EDE3711, Traes_6AL_94CA6F0D8, Traes_6AL_952D863AD,
Traes_6AL_9540BE70A, Traes_6AL_96665E11C, Traes_6AL_96EEAA1AD, Traes_6AL_97FD8CDCC, Traes_6AL_988B943A0, Traes_6AL_9A9C9D232, Traes_6AL_9B7298275, Traes_6AL_9B873CB22, Traes_6AL_9DC727B0F, Traes_6AL_9EC867CD4, Traes_6AL_9F1580D39, Traes_6AL_A075C1131, Traes_6AL_A0A31AA9F, Traes_6AL_A0B16E099, Traes_6AL_A0B16E0991, Traes_6AL_A107843EF, Traes_6AL_A1B977040, Traes_6AL_A24712FA1, Traes_6AL_A5C74F8BD, Traes_6AL_A70F233D4, Traes_6AL_A89445431, Traes_6AL_A89A7E7D1, Traes_6AL_AA14A5373, Traes_6AL_AA4DC0068, Traes_6AL_AB5FBEBF0,
Traes_6AL_AC1DA0AE6, Traes_6AL_ACAF63E5F, Traes_6AL_AD42E43FB, Traes_6AL_AD60C144A, Traes_6AL_AD9156F16, Traes_6AL_AF75FDD5E, Traes_6AL_B013D8936, Traes_6AL_B0CA6D135, Traes_6AL_B2890DCCD, Traes_6AL_B2A99E08B, Traes_6AL_B41FCBCBB, Traes_6AL_B5FCB7272, Traes_6AL_B5FCB72721, Traes_6AL_B7E6E1DEA, Traes_6AL_BB7C252FB, Traes_6AL_BB7C252FB1, Traes_6AL_BC800E474, Traes_6AL_BD395873C, Traes_6AL_BD69542B7, Traes_6AL_BD905EEB5, Traes_6AL_BF8A29206, Traes_6AL_BFEEFB9EF, Traes_6AL_BFF9BD51D, Traes_6AL_C0D514001, Traes_6AL_C1381DF3E,
Traes_6AL_C1941877C, Traes_6AL_C23861D1C, Traes_6AL_C41FC1A58, Traes_6AL_C4F195A0A, Traes_6AL_C55C50AA6, Traes_6AL_C588192F5, Traes_6AL_C613D0D04, Traes_6AL_C67CDC0B6, Traes_6AL_C68108BE9, Traes_6AL_C69C4B612, Traes_6AL_C977B637C, Traes_6AL_CA5A7185C, Traes_6AL_CACE71FF7, Traes_6AL_CB83D3C5D, Traes_6AL_CC6FB041A, Traes_6AL_CD246F894, Traes_6AL_CD50194CC, Traes_6AL_CD98CBF34, Traes_6AL_CDE3F1837, Traes_6AL_CE42FE85B, Traes_6AL_CECA03D93, Traes_6AL_CFC7B61F3, Traes_6AL_CFD285194, Traes_6AL_D0A0EA437, Traes_6AL_D0C41942F,
Traes_6AL_D10E3946B, Traes_6AL_D11B1B132, Traes_6AL_D16774F7A, Traes_6AL_D1F8AEED5, Traes_6AL_D20E70F28, Traes_6AL_D3D7214F1, Traes_6AL_D5E318D47, Traes_6AL_D6045E37C, Traes_6AL_D6553A9CA, Traes_6AL_D75133DA0, Traes_6AL_D85109FAA, Traes_6AL_D8A91F983, Traes_6AL_D9048CBB3, Traes_6AL_D9F398420, Traes_6AL_DA27ABCA61, Traes_6AL_DAE7F7228, Traes_6AL_DB4CA1125, Traes_6AL_DB580C326, Traes_6AL_DCA52F772, Traes_6AL_DDD0E45BA, Traes_6AL_DE25A175F, Traes_6AL_DF66C56B1, Traes_6AL_DFEC1189D, Traes_6AL_DFEC1189D1, Traes_6AL_E04FE9698,
Traes_6AL_E219EECF9, Traes_6AL_E2CC7BB46, Traes_6AL_E321E35A0, Traes_6AL_E35C8085A, Traes_6AL_E35C8085A1, Traes_6AL_E3872D907, Traes_6AL_E5307197A, Traes_6AL_E6B289F2F, Traes_6AL_E6FB667C1, Traes_6AL_E6FB667C11, Traes_6AL_E6FB667C12, Traes_6AL_E731D12E0, Traes_6AL_E8CBF8FDB, Traes_6AL_E8CD2C02B, Traes_6AL_E8F6812B1, Traes_6AL_E9693C7F1, Traes_6AL_E9A292FCD, Traes_6AL_EA0257B01, Traes_6AL_ECEBD0B92, Traes_6AL_ED19B39CA, Traes_6AL_ED63E89EA, Traes_6AL_EDE705DBA, Traes_6AL_EE67ADCBF, Traes_6AL_EF2EE0BB4, Traes_6AL_EF774ECF2,
Traes_6AL_F08685AC5, Traes_6AL_F0CA40293, Traes_6AL_F3638D620, Traes_6AL_F41368542, Traes_6AL_F48294CD1, Traes_6AL_F80E569D0, Traes_6AL_F88D04A4D, Traes_6AL_FA5BEA383, Traes_6AL_FBE0A3EDE, Traes_6AL_FC025F73D, Traes_6AL_FD6EC5EA9, Traes_6AL_FE1447C07, Traes_6AL_FFAA3EB58, Traes_6AL_FFB09C712, Traes_6AS_00A6CF44E, Traes_6AS_0520AAF4F, Traes_6AS_05309C728, Traes_6AS_0550F5054, Traes_6AS_067073137, Traes_6AS_06AD3375F, Traes_6AS_071082ADC, Traes_6AS_0732EF72F, Traes_6AS_073DEE100, Traes_6AS_076FF734D, Traes_6AS_07A9CA267,
Traes_6AS_07C7F2F42, Traes_6AS_083DAD616, Traes_6AS_08ADDC621, Traes_6AS_0A204AEC9, Traes_6AS_0A93464E7, Traes_6AS_0C1D497EA, Traes_6AS_0CD8379D0, Traes_6AS_0D50E58F7, Traes_6AS_0DED4DD5A, Traes_6AS_0E1CF2A88, Traes_6AS_0E1CF2A881, Traes_6AS_0F0809F96, Traes_6AS_0F1EB20C6, Traes_6AS_0F3E7551D, Traes_6AS_0F6151540, Traes_6AS_0F84F5706, Traes_6AS_0F9042D13, Traes_6AS_10CA60FFE, Traes_6AS_11466A986, Traes_6AS_118612103, Traes_6AS_126133A6E, Traes_6AS_12868938A, Traes_6AS_130289E27, Traes_6AS_1461C9EC1, Traes_6AS_1496A7825,
Traes_6AS_15C1E6F18, Traes_6AS_16258575A, Traes_6AS_181B67D3F, Traes_6AS_18398F328, Traes_6AS_190D559C8, Traes_6AS_19ABABF67, Traes_6AS_1A18EAD87, Traes_6AS_1B62A022B, Traes_6AS_1E27A889E, Traes_6AS_1E524A2D6, Traes_6AS_1EE66DC0D, Traes_6AS_1FB5A49D7, Traes_6AS_1FFFE0120, Traes_6AS_22B81927D, Traes_6AS_22DD82F24, Traes_6AS_243D71FF5, Traes_6AS_24D438142, Traes_6AS_24E61E96B, Traes_6AS_25D5CCDF7, Traes_6AS_25F3EA61F, Traes_6AS_26E908F59, Traes_6AS_27DE86D331, Traes_6AS_27F061A1C, Traes_6AS_2941E06A0, Traes_6AS_2947CC609,
Traes_6AS_29B3E9858, Traes_6AS_29D99BF7C, Traes_6AS_2A59D8EDC, Traes_6AS_2AA3C8CDE, Traes_6AS_2B85F4104, Traes_6AS_2BE75B8ED, Traes_6AS_2C2D20C5D, Traes_6AS_2C6AEE680, Traes_6AS_2CAE778D1, Traes_6AS_2CE740C42, Traes_6AS_2CF6F3187, Traes_6AS_2E6F75FB3, Traes_6AS_2F4FE122C, Traes_6AS_2FB24B03E, Traes_6AS_2FC18A5B9, Traes_6AS_2FEC483D4, Traes_6AS_30641198E1, Traes_6AS_3083D6F3A, Traes_6AS_30DF717ED, Traes_6AS_32287EA71, Traes_6AS_32423383C, Traes_6AS_328702561, Traes_6AS_32A35158A, Traes_6AS_331384F61, Traes_6AS_331384F611,
Traes_6AS_332F30482, Traes_6AS_3470A0E8E, Traes_6AS_34B9AB1E2, Traes_6AS_359D82457, Traes_6AS_35FD7236D, Traes_6AS_3641B9C871, Traes_6AS_36EAEADDD, Traes_6AS_37008F637, Traes_6AS_3848A9A73, Traes_6AS_390A9B9F4, Traes_6AS_3919B7243, Traes_6AS_39971C41C, Traes_6AS_39971C41C1, Traes_6AS_39A670AE6, Traes_6AS_3A51F1467, Traes_6AS_3A822BC15, Traes_6AS_3AFC735F7, Traes_6AS_3BB0C3778, Traes_6AS_3BCAD6634, Traes_6AS_3D002A9AF, Traes_6AS_3D31804F8, Traes_6AS_3D4A54CC2, Traes_6AS_3DD074B5D, Traes_6AS_3E4090607, Traes_6AS_3E4A387BF,
Traes_6AS_3E7F31AC9, Traes_6AS_3EAE33D2D, Traes_6AS_3F0B62BD2, Traes_6AS_402CF2B3F, Traes_6AS_4106E8E28, Traes_6AS_448C7608C, Traes_6AS_480364CD5, Traes_6AS_48B701BB41, Traes_6AS_490BEC276, Traes_6AS_4976A9260, Traes_6AS_497994642, Traes_6AS_49C596B08, Traes_6AS_4A74E9415, Traes_6AS_4BC1DE504, Traes_6AS_4BC409E71, Traes_6AS_4BFE9C402, Traes_6AS_4C1B86FEF, Traes_6AS_4E2AEFF8F, Traes_6AS_4F0EAD407, Traes_6AS_4F10F05D2, Traes_6AS_4F2C5E752, Traes_6AS_4FB64483A, Traes_6AS_5121BC210, Traes_6AS_522122669, Traes_6AS_525E9E67E,
Traes_6AS_5368392C71, Traes_6AS_539B381F1, Traes_6AS_5467557CB, Traes_6AS_54A2DE67D, Traes_6AS_551C0D112, Traes_6AS_559BB058F, Traes_6AS_56036F452, Traes_6AS_56CB2437E, Traes_6AS_5896DC565, Traes_6AS_5A2E2A058, Traes_6AS_5A2E36D79, Traes_6AS_5BDA94A31, Traes_6AS_5D6379E53, Traes_6AS_5DD54182D, Traes_6AS_5E45481C3, Traes_6AS_5EF608B8E, Traes_6AS_5F0F9C287, Traes_6AS_5F9380E0C, Traes_6AS_603AABD47, Traes_6AS_605685708, Traes_6AS_6090A6206, Traes_6AS_61729BC43, Traes_6AS_61778A4EB, Traes_6AS_61E9CAE10, Traes_6AS_620285F3F,
Traes_6AS_621033E52, Traes_6AS_621A7A571, Traes_6AS_6319EDE3D, Traes_6AS_63E14DFFC, Traes_6AS_648C9F64F, Traes_6AS_654EEF96B, Traes_6AS_6556FC3F3, Traes_6AS_6589C7385, Traes_6AS_658FD4BB5, Traes_6AS_6612DF8D7, Traes_6AS_663ECDFB13, Traes_6AS_66DA47CC7, Traes_6AS_674971763, Traes_6AS_67E068EB5, Traes_6AS_68AD15C6B, Traes_6AS_69A0BEB68, Traes_6AS_6C7C4893E, Traes_6AS_6EDAF3074, Traes_6AS_6EF7B8338, Traes_6AS_6F306F27E, Traes_6AS_6FE528AD1, Traes_6AS_703E0C392, Traes_6AS_710E62055, Traes_6AS_71E2F7AA0, Traes_6AS_7252E5696,
Traes_6AS_73BB49D01, Traes_6AS_74635BB63, Traes_6AS_7468DD2B7, Traes_6AS_75C642805, Traes_6AS_75C6428051, Traes_6AS_760F5B9E1, Traes_6AS_76BD81573, Traes_6AS_774DD61E7, Traes_6AS_776B66E46, Traes_6AS_77980EC8C, Traes_6AS_77DC1FF35, Traes_6AS_78353A44F, Traes_6AS_79F1082E8, Traes_6AS_7B3C53009, Traes_6AS_7B7540F6D, Traes_6AS_7C8FCB02B, Traes_6AS_7D9BD122A, Traes_6AS_7E626CE38, Traes_6AS_7F461605A, Traes_6AS_808CCDCE1, Traes_6AS_80C96A4E5, Traes_6AS_80C96A4E51, Traes_6AS_80E91260D, Traes_6AS_8119B6846, Traes_6AS_81704FC36,
Traes_6AS_81E9CAB7C, Traes_6AS_82FC3A809, Traes_6AS_845A2FBF3, Traes_6AS_85133E85F, Traes_6AS_87818C311, Traes_6AS_87BF09639, Traes_6AS_87E4E47F4, Traes_6AS_88F0CBEC0, Traes_6AS_8A64E10D0, Traes_6AS_8B34E3540, Traes_6AS_8B3740C56, Traes_6AS_8C0D1110B, Traes_6AS_8D0CA00F1, Traes_6AS_8D2111A83, Traes_6AS_8DF66BB71, Traes_6AS_8E2D6161E, Traes_6AS_8E3BD132E, Traes_6AS_8E9D3294E, Traes_6AS_8F6522734, Traes_6AS_8FFD6CC72, Traes_6AS_90DEDA6E3, Traes_6AS_91025C627, Traes_6AS_915BE7DE1, Traes_6AS_920A35FA61, Traes_6AS_923779671,
Traes_6AS_947012B48, Traes_6AS_9477059DE, Traes_6AS_9596E4B58, Traes_6AS_95E320D93, Traes_6AS_96144E9A3, Traes_6AS_962A69A8F, Traes_6AS_96DADEE3D, Traes_6AS_97A83A8F3, Traes_6AS_97E9D4609, Traes_6AS_97F4D73A5, Traes_6AS_99102B19F, Traes_6AS_991B780D1, Traes_6AS_999DF6AE7, Traes_6AS_99BFD46E6, Traes_6AS_9A0F4784C, Traes_6AS_9AA76345D, Traes_6AS_9B2F0B92F, Traes_6AS_9DDF8E4CB, Traes_6AS_9DFC410DE, Traes_6AS_9E0AC7844, Traes_6AS_9E700E538, Traes_6AS_9E9307CF8, Traes_6AS_A00425DAD, Traes_6AS_A00425DAD1, Traes_6AS_A0537B100,
Traes_6AS_A06E89362, Traes_6AS_A18D58F43, Traes_6AS_A1CD1A773, Traes_6AS_A2889A2E4, Traes_6AS_A2B4E1C84, Traes_6AS_A2EAE01C1, Traes_6AS_A34A8593D, Traes_6AS_A44C524BC, Traes_6AS_A564D0809, Traes_6AS_A67A25200, Traes_6AS_A7E73184D, Traes_6AS_A88CB01FD, Traes_6AS_AA3E6A77A, Traes_6AS_AC1F122D9, Traes_6AS_ACCBA9D69, Traes_6AS_ADA60F1EA, Traes_6AS_ADAA9BF62, Traes_6AS_ADF15BE45, Traes_6AS_AE7376F74, Traes_6AS_AEA547287, Traes_6AS_AF6A75037, Traes_6AS_AF9D4B022, Traes_6AS_AFEEDC190, Traes_6AS_AFF47E71C, Traes_6AS_B0C8CD0E5,
Traes_6AS_B24138E62, Traes_6AS_B24E1F1F5, Traes_6AS_B28F01D5E, Traes_6AS_B2A574DAC, Traes_6AS_B3BE9F388, Traes_6AS_B4A2C27FA, Traes_6AS_B728FCCE3, Traes_6AS_BAB9A28AB, Traes_6AS_BBFCFD084, Traes_6AS_BC0BD9D84, Traes_6AS_BC6C6225E, Traes_6AS_BDB3A336E, Traes_6AS_BE4F761EB1, Traes_6AS_C06FBD883, Traes_6AS_C07B583F2, Traes_6AS_C0CDA6A86, Traes_6AS_C41764736, Traes_6AS_C487AFCE8, Traes_6AS_C569696AC, Traes_6AS_C5C7F5158, Traes_6AS_C68A3B83A, Traes_6AS_C80062CDC, Traes_6AS_C82AD356A, Traes_6AS_C920F9BCE, Traes_6AS_C98E22083,
Traes_6AS_CB50110091, Traes_6AS_CB80AF5D2, Traes_6AS_CC5E41F10, Traes_6AS_CC814F9FC, Traes_6AS_CC8B21340, Traes_6AS_CD1841D05, Traes_6AS_CE8BAAE7A, Traes_6AS_CF374995B, Traes_6AS_CFE0C9A41, Traes_6AS_D000E8364, Traes_6AS_D0963F0C4, Traes_6AS_D0BB30B85, Traes_6AS_D0CD3E6F6, Traes_6AS_D0F19C2BA, Traes_6AS_D1274A812, Traes_6AS_D217A00D1, Traes_6AS_D2C4B6408, Traes_6AS_D49E14BD2, Traes_6AS_D5B75A7CF, Traes_6AS_D63283162, Traes_6AS_D6F29FCB0, Traes_6AS_D925E1A0E, Traes_6AS_D9CFC4A66, Traes_6AS_DA278B62B, Traes_6AS_DA278B62B1,
Traes_6AS_DAD48FFD9, Traes_6AS_DAF6516B9, Traes_6AS_DB4DC4925, Traes_6AS_DBB035D55, Traes_6AS_DC8630FF3, Traes_6AS_DCB0B1349, Traes_6AS_DDB21D69F, Traes_6AS_DF0C82B98, Traes_6AS_DF0C82B981, Traes_6AS_DF6C22BF3, Traes_6AS_DFA1221D5, Traes_6AS_DFB1A5965, Traes_6AS_DFEA88D88, Traes_6AS_E011BC5BB, Traes_6AS_E02218FC7, Traes_6AS_E06AB7E22, Traes_6AS_E078DC3251, Traes_6AS_E0D4EE42F, Traes_6AS_E16871D66, Traes_6AS_E19A617F5, Traes_6AS_E2A8B7A3E, Traes_6AS_E2FA0D8B2, Traes_6AS_E3641A97B, Traes_6AS_E400C68F4, Traes_6AS_E5606A01C,
Traes_6AS_E57CB0DB9, Traes_6AS_E57CB0DB91, Traes_6AS_E60FDC38F1, Traes_6AS_E6DEE586C, Traes_6AS_E6F39D946, Traes_6AS_E71EAAD88, Traes_6AS_E80338A8E, Traes_6AS_E89EE5F07, Traes_6AS_E8AEEB7F7, Traes_6AS_E92D768F0, Traes_6AS_E96B97049, Traes_6AS_EA503E59F, Traes_6AS_EAC9364C7, Traes_6AS_EB590F732, Traes_6AS_EBADF37C7, Traes_6AS_EC7AABE49, Traes_6AS_EE005D4DA, Traes_6AS_EE73C76541, Traes_6AS_EE8BA0A57, Traes_6AS_EEEC60A4E, Traes_6AS_EF8AACC4B, Traes_6AS_EFA364140, Traes_6AS_F10B21F26, Traes_6AS_F17079E76, Traes_6AS_F205EE33F,
Traes_6AS_F328F7C26, Traes_6AS_F383FD5BC, Traes_6AS_F47C7B79C, Traes_6AS_F4BE66D16, Traes_6AS_F57539CCC, Traes_6AS_F5877F335, Traes_6AS_F5E93A4C1, Traes_6AS_F5F401631, Traes_6AS_F7991A34C, Traes_6AS_F7B50CFC6, Traes_6AS_F7B50CFC61, Traes_6AS_F7D7B9DAF1, Traes_6AS_F9770B3A1, Traes_6AS_F9782BB9F, Traes_6AS_F9E75ED21, Traes_6AS_FA7234B20, Traes_6AS_FB1249AB4, Traes_6AS_FB2709E0E, Traes_6AS_FBBCFBCB0, Traes_6AS_FC80B27B1, Traes_6AS_FC984D57D, Traes_6AS_FD8F6B539, Traes_6AS_FDF16F4EA, Traes_6AS_FE857FEB8, Traes_6AS_FE95E87E9,
Traes_6AS_FE95E87E91, Traes_6AS_FF978F899, Traes_6AS_FFD6817C2, Traes_6BL_0043F2EE5, Traes_6BL_02EF1CF1A, Traes_6BL_07B4D2C8C, Traes_6BL_0991C0FA9, Traes_6BL_0C9447CF5, Traes_6BL_0CB2299E9, Traes_6BL_100B11DE6, Traes_6BL_102647505, Traes_6BL_10A30F5AE, Traes_6BL_10D4D2F55, Traes_6BL_11100D2AF, Traes_6BL_138A992CC, Traes_6BL_162B8F688, Traes_6BL_168034B0D, Traes_6BL_18A3A5561, Traes_6BL_18BB84302, Traes_6BL_1EA20D10A, Traes_6BL_208DCC913, Traes_6BL_222F4A4F7, Traes_6BL_22DCB4C2A, Traes_6BL_25AA39AE9, Traes_6BL_25C26BDFC,
Traes_6BL_27A11A6C1, Traes_6BL_2A0F83680, Traes_6BL_2B9222522, Traes_6BL_2D2AE8A5C, Traes_6BL_30B66B691, Traes_6BL_30EFB4704, Traes_6BL_340C2A897, Traes_6BL_35D878037, Traes_6BL_3DB248F4B, Traes_6BL_3DFFABABA, Traes_6BL_3E49EBD28, Traes_6BL_3F20B009E, Traes_6BL_40826B32F, Traes_6BL_455AC0A16, Traes_6BL_45C6C9BA1, Traes_6BL_4666DB059, Traes_6BL_4672C88CF, Traes_6BL_490DC1216, Traes_6BL_4A953D287, Traes_6BL_4B189C2D11, Traes_6BL_4D9C6410F, Traes_6BL_4E302BCAC, Traes_6BL_4FFFFDA66, Traes_6BL_503A71C96, Traes_6BL_507268FE5,
Traes_6BL_55882F049, Traes_6BL_5752477D4, Traes_6BL_5754C9B55, Traes_6BL_5846149CE, Traes_6BL_58DBE9834, Traes_6BL_5A5A5AD9E, Traes_6BL_5AA3D02B3, Traes_6BL_5BD1DEAB3, Traes_6BL_5DF10EA41, Traes_6BL_5E211AB35, Traes_6BL_63FB12617, Traes_6BL_64C083018, Traes_6BL_65A2016A4, Traes_6BL_67708CB61, Traes_6BL_67725F06B, Traes_6BL_68945C40C, Traes_6BL_6AC5AB750, Traes_6BL_6C90FED32, Traes_6BL_6D7561359, Traes_6BL_71992735B, Traes_6BL_71F509AEA, Traes_6BL_7222B4020, Traes_6BL_7462E6F9B, Traes_6BL_7588D9E19, Traes_6BL_75B7DECF1,
Traes_6BL_77E46E2B6, Traes_6BL_7849FEFB6, Traes_6BL_78A591A4F, Traes_6BL_792759E85, Traes_6BL_79812CFC3, Traes_6BL_7C2EE1D23, Traes_6BL_7C79272801, Traes_6BL_7D78C7CEC, Traes_6BL_7EBA15B04, Traes_6BL_80713D8E7, Traes_6BL_81E60BF7D, Traes_6BL_820B1A800, Traes_6BL_832F52688, Traes_6BL_839852A89, Traes_6BL_83DE6DC09, Traes_6BL_89504768F, Traes_6BL_89FC70D53, Traes_6BL_8BCEE45FB, Traes_6BL_8D21A769D, Traes_6BL_8E1F6A421, Traes_6BL_8E9871177, Traes_6BL_905A374B2, Traes_6BL_9068F1DCC, Traes_6BL_94AD62DAB, Traes_6BL_9595149EA,
Traes_6BL_96B1E804F, Traes_6BL_98F7FF010, Traes_6BL_9AB5B8B52, Traes_6BL_9AE0B93C2, Traes_6BL_9DCC694A4, Traes_6BL_9E676EFEC, Traes_6BL_9EF185F05, Traes_6BL_9EF185F051, Traes_6BL_9F15653EC, Traes_6BL_A029EA67E, Traes_6BL_A159DD578, Traes_6BL_A169A3ECB, Traes_6BL_A250E7FA8, Traes_6BL_A32D31924, Traes_6BL_A84AC0A28, Traes_6BL_A8A9A2308, Traes_6BL_A8EEE4C03, Traes_6BL_A95D82BE3, Traes_6BL_AAC3F04F4, Traes_6BL_AE30312EA, Traes_6BL_AF23F4E4C, Traes_6BL_B095FC217, Traes_6BL_B28AE8FC6, Traes_6BL_B31B1C1BF, Traes_6BL_B3516091E,
Traes_6BL_B6061C867, Traes_6BL_B61FD2C2F, Traes_6BL_B66D07D87, Traes_6BL_B706DF460, Traes_6BL_B7F49284D, Traes_6BL_B852BCA87, Traes_6BL_BA1AE49D6, Traes_6BL_BA8469A15, Traes_6BL_BB004AB8B, Traes_6BL_BB4735D10, Traes_6BL_BEA7F3D35, Traes_6BL_BEF129006, Traes_6BL_C041F6565, Traes_6BL_C08103021, Traes_6BL_C0E3C75AB, Traes_6BL_C49B77F7E, Traes_6BL_C76300C4F, Traes_6BL_C802F81B8, Traes_6BL_C8ED6D1AF, Traes_6BL_CB0A10DC9, Traes_6BL_CC2EE48DB, Traes_6BL_CC53B2137, Traes_6BL_CCCC75EB3, Traes_6BL_CCCC75EB31, Traes_6BL_CE04734D5,
Traes_6BL_CE57C013E, Traes_6BL_CF66E6A9C, Traes_6BL_D080DB2E7, Traes_6BL_D1672C1EF, Traes_6BL_D56AC221F, Traes_6BL_DBB55C8E1, Traes_6BL_DBB55C8E11, Traes_6BL_DCD9858FA, Traes_6BL_DCFF5054F, Traes_6BL_DF9519C97, Traes_6BL_DFD623460, Traes_6BL_E02C54E2C, Traes_6BL_E184FA5D4, Traes_6BL_E1FDBDB34, Traes_6BL_E21C6FFC3, Traes_6BL_E99D9A30B, Traes_6BL_F1ED198E2, Traes_6BL_F24527DB6, Traes_6BL_F330E7BCB, Traes_6BL_F5889C649, Traes_6BL_F63054AAB, Traes_6BL_F7B1410FB, Traes_6BL_F8479496D, Traes_6BL_F89E084AE, Traes_6BL_F8CC1424D,
Traes_6BS_01B608644, Traes_6BS_080DBDAF0, Traes_6BS_0A0D4935D, Traes_6BS_0AB25036B, Traes_6BS_0EB08434B, Traes_6BS_0EC749F9F, Traes_6BS_107E13F41, Traes_6BS_124AE243B, Traes_6BS_15B6ECB56, Traes_6BS_18F7C3DA1, Traes_6BS_193FC8B1F, Traes_6BS_1AE1C47BC, Traes_6BS_2125E90F3, Traes_6BS_2192FD5B3, Traes_6BS_27BE3E745, Traes_6BS_28A58DF92, Traes_6BS_2D1CA1D4F, Traes_6BS_2F108C5BB, Traes_6BS_302BCA824, Traes_6BS_32CB3FA67, Traes_6BS_348308070, Traes_6BS_365C219F1, Traes_6BS_3D502C4FF, Traes_6BS_3D918779D, Traes_6BS_428744205,
Traes_6BS_487628194, Traes_6BS_4B4E9338A, Traes_6BS_4B763762E, Traes_6BS_4CA215D31, Traes_6BS_4DA724E79, Traes_6BS_5128893A9, Traes_6BS_548A7D43C, Traes_6BS_5701A1CAE, Traes_6BS_5789476CB, Traes_6BS_59495EEC0, Traes_6BS_59997C24A, Traes_6BS_59D647C2C, Traes_6BS_5B021E807, Traes_6BS_5CF265676, Traes_6BS_5EBD18D8B, Traes_6BS_60289FA38, Traes_6BS_612E85484, Traes_6BS_61D59C8FC, Traes_6BS_640931130, Traes_6BS_6512BF516, Traes_6BS_658B9C71B, Traes_6BS_65AC9B359, Traes_6BS_67DF198CC, Traes_6BS_6BED3CB2C, Traes_6BS_71D6D5914
